Organism: Phaeobacter gallaeciensis. Proteins placed by automatic annotation (unreviewed entries).

Member: UDP-N-acetylglucosamine diphosphorylase (EC 2.7.7.23); glucosamine-1-phosphate N-acetyltransferase (EC 2.3.1.157). Genes: glmU (JL2886_03576, A0A1B0ZWD0)
  N-acetyl-alpha-D-glucosamine 1-phosphate + UTP + H(+) = UDP-N-acetyl-alpha-D-glucosamine + diphosphate [RHEA:13509]
  alpha-D-glucosamine 1-phosphate + acetyl-CoA = N-acetyl-alpha-D-glucosamine 1-phosphate + CoA + H(+) [RHEA:13725]
Member: UDP-3-O-(3-hydroxymyristoyl)glucosamine N-acyltransferase (EC 2.3.1.191). Genes: lpxD (JL2886_00155, A0A1B0ZLR2)
  a UDP-3-O-[(3R)-3-hydroxyacyl]-alpha-D-glucosamine + a (3R)-hydroxyacyl-[ACP] = a UDP-2-N,3-O-bis[(3R)-3-hydroxyacyl]-alpha-D-glucosamine + holo-[ACP] + H(+) [RHEA:53836]

Pathway: LPS lipid A biosynthesis (bacterial outer membrane biogenesis) in Phaeobacter gallaeciensis.
